MapMan bin: Carbohydrate metabolism > sucrose metabolism > degradation > invertase activities > alkaline sucrose-specific invertase (CIN)
Species: Brachypodium distachyon
Database: MapMan bin assignment (PLAZA 5.0)
Identifier: 3.1.4.1.3
Parent bin: Carbohydrate metabolism > sucrose metabolism > degradation > invertase activities

Genes assigned to this bin (8):
LOC100824983, LOC100842899, Bradi3g02556, LOC100833137, LOC100833452, LOC100823914, LOC100833103, LOC100842262
